trans-lycopene biosynthesis II (oxygenic phototrophs and green sulfur bacteria)

Organism: Boechera stricta
Source: BstrictaCyc enzyme list, placed on PMN pathways by enzyme name (computationally predicted pathway/genome database)

Identifier: PWY-6475
Pathway class: Lycopene Biosynthesis
Part of: superpathway of carotenoid biosynthesis in plants
Linked pathways: geranylgeranyl diphosphate -> geranylgeranyl diphosphate biosynthesis
Evidence in the reference record: computational

Summary (from the reference record of this pathway):
General Background all-trans-lycopene is a bright red carotenoid pigment and phytochemical found in many photosynthetic organisms. Its name is derived from the name of the tomato plant, Solanum lycopersicum, in which it is found in large amounts. all-trans-lycopene is an important intermediate in the biosynthesis of many carotenoids, which are responsible for pigmentation, photosynthesis, and photo-protection in plants, algae, and other photosynthetic organisms. About This Pathway The first committed step of carotenoid biosynthesis is that of the formation of 15-cis-phytoene from all-trans-geranyl-geranyl diphosphate. This conversion is in fact a two-step reaction catalyzed by the enzyme phytoene synthase. Bacteria and plants differ in their conversion of 15-cis-phytoene to all-trans-lycopene. This pathway describes the pathway found in plant and cyanobacteria, while the bacterial pathway is described in trans-lycopene biosynthesis I (bacteria). The first committed step of carotenoid biosynthesis is that of the formation of 15-cis-phytoene from all-trans-geranyl-geranyl diphosphate. This conversion is in fact a two-step reaction catalyzed by the enzyme phytoene synthase. In plants 15-cis-phytoene then undergoes a series of four desaturation reactions leading to the formation of all-trans-lycopene via 9,15,9'-tri-cis-ζ-carotene, 9,9'-di-cis-ζ-carotene and prolycopene. To catalyze this transofrmation, plants and cyanobacteria require two phylogenetically related desaturases and two isomerases, encoded by PDS, Z-ISO, ZDS and CRTISO. The first desaturase, phytoene desaturase (PDS), removes two hydrogens and introduces trans double bonds at 11 and 11', along with a cis bond at the 9 and 9' double bond positions, producing 9,15,9'-tri-cis-ζ-carotene which is isomerized at the 15-cis double bond to 9,9'-di-cis-ζ-carotene by ζ-carotene isomerase (Z-ISO). The downstream steps in the pathway are still under investigation. In one proposed route for all-trans-lycopene formation, the second desaturase, ζ-carotene desaturase (ZDS), removes two hydrogens and introduces cis double bonds at the 7 and 7' positions, leading to formation of conjugated cis double bonds at 7,9 and 7', 9'. Finally, the second isomerase, carotene isomerase (CRTISO), isomerizes the cis double bonds at 7,9 and 7', 9', producing all-trans-lycopene [PMID 18948076, 20335404]. The accumulation of prolycopene in tangerine tomato mutants [PMID 15557094], as well as the biochemical activities tested for CRTISO and ZDS support the existence of this branch of the pathway [PMID 18948076, 15557094]. However, in vitro enzymatic assays reveal that carotene isomerase (CRTISO) can also act directly on 7,9,9'-cis-neurosporene indicating that an isomerization of this intermediate might precede the second desaturation. If this is the case, then the following reaction from 9'-cis-neurosporene to 7',9'-cis-lycopene would be expected to be catalyzed by a ZDS enzyme. The final proposed step in this pathway has not been experimentally verified but researchers hypothesize that CRTISO would catalyze this alternate reaction that leads to the production of all-trans-lycopene [PMID 15557094]. Additional assays revealed that plants use oxidized plastoquinones as electron acceptors in the desaturation sequence. Further research will be required to determine whether different plant species use one or more of these alternative routes for producing all-trans-lycopene in vivo.

Steps:
1. 2 geranylgeranyl diphosphate => prephytoene diphosphate + diphosphate (EC 2.5.1.32; 2.5.1.32-RXN)
   no enzyme is linked to this step in the database
2. prephytoene diphosphate => 15-cis-phytoene + diphosphate (EC 2.5.1.32; RXNARA-8002)
   no enzyme is linked to this step in the database
3. 15-cis-phytoene + a plastoquinone => 15,9'-di-cis-phytofluene + a plastoquinol (RXN-12243)
   enzyme: 15-cis phytoene desaturase, encoded by Bostr.22252s0112, Bostr.0597s0020, Bostr.5022s0161
4. 15,9'-di-cis-phytofluene + a plastoquinone => 9,15,9'-tri-cis-ζ-carotene + a plastoquinol (RXN-12244)
   enzyme: 15-cis phytoene desaturase, encoded by Bostr.22252s0112, Bostr.0597s0020, Bostr.5022s0161
5. 9,15,9'-tri-cis-ζ-carotene <=> 9,9'-di-cis-ζ-carotene (EC 5.2.1.12; RXN-11354; spontaneous)
   enzyme: zeta-carotene isomerase, encoded by Bostr.13671s0388
6. 9,9'-di-cis-ζ-carotene + an electron-transfer quinone => 7,9,9'-cis-neurosporene + an electron-transfer quinol (RXN-11356)
   enzyme: zeta-carotene desaturase, encoded by Bostr.2570s0208
7. 7,9,9'-cis-neurosporene + an electron-transfer quinone => prolycopene + an electron-transfer quinol (RXN-11357)
   no enzyme is linked to this step in the database
8. prolycopene => all-trans-lycopene (EC 5.2.1.13; RXN-8042)
   enzyme: prolycopene isomerase, encoded by Bostr.30057s0034, Bostr.25219s0278

Genes (7): Bostr.22252s0112, Bostr.0597s0020, Bostr.5022s0161, Bostr.13671s0388, Bostr.2570s0208, Bostr.30057s0034, Bostr.25219s0278
